23S rRNA modification in Megamonas hypermegale NCTC10570

Genome GCF_900187035.1 (Negativicutes); 7 of 12 orthologous groups present.

- RlmH, 23S rRNA pseudoU1915 N3-methylase RlmH (COG1576; EC 2.1.1.177): CKV65_RS10630 (WP_027889483.1, 159 aa)
- RlmK, 23S rRNA G2069 N7-methylase RlmK or C1962 C5-methylase RlmI (COG1092; EC 2.1.1.264): CKV65_RS01535 (WP_027890607.1, 406 aa)
- RlmN, 23S rRNA A2503 and tRNA A37 adenine C2-methylase RlmN (COG0820; EC 2.1.1.192): CKV65_RS03950 (WP_027889557.1, 343 aa)
- RlhA, 23S rRNA C2501 and tRNA U34 5'-hydroxylation protein RlhA/YrrN/YrrO (COG0826): CKV65_RS02230 (WP_027889277.1, 826 aa), CKV65_RS02970 (WP_231922729.1, 388 aa), CKV65_RS04175 (WP_027890706.1, 642 aa)
- RluA, 23S rRNA- or tRNA-specific pseudouridine synthase RluA (COG0564; EC 5.4.99.28;EC 5.4.99.29): CKV65_RS01895 (WP_027889214.1, 305 aa), CKV65_RS09420 (WP_027889078.1, 286 aa)
- MrnC, 23S rRNA maturation mini-RNase III (COG1939; EC 3.1.26.-): CKV65_RS04610 (WP_027890787.1, 162 aa)
- YhaM, 23S rRNA maturation 3'-5' exoribonuclease YhaM (COG3481): CKV65_RS00650 (WP_027889934.1, 383 aa)
Not found in this genome: RlmE (COG0293), RlmF (COG3129), RlmJ (COG2961), RlmL (COG0116), RlmM (COG2933)
